STK39
Organism: Homo sapiens
Evidence: text mining, prediction, high-throughput screens or automatic expansion of pathway diagrams; not curated as such by hand
Identifier: Q9UEW8
Protein name: STE20/SPS1-related proline-alanine-rich protein kinase

Text-mined or predicted regulation:
1. Transcription factors without a cited paper, each regulates transcription of STK39: AHR, ASCL1, CDX2, EOMES, FOXP1, GATA6, HOXA9, HOXB13, MAFB, MEIS1, NCOA3, PDX1, PPARG, SIX2, SOX11, SPIB, THAP1, ZNF750 [ReMap, DoRothEA confidence D]; CEBPA, CTCF, GATA2, GATA3 [PAZAR, ReMap, DoRothEA confidence B]; E2F1, EGR1, ETS1, FOXA1, HNF4A, MITF, PRDM14, RUNX1, SOX2, SPI1, STAT1, TAL1, TFAP2C, ZNF263 [PAZAR, DoRothEA confidence D]
2. Phosphorylation at Ser71 by WNK4 [REACH; PMID 27942049]
3. Phosphorylation at Ser323 by WNK1 [PhosphoNetworks]